Menaquinone biosynthesis in Stratiformator vulcanicus

Class: Quinol/quinone metabolism. Proteins placed by automatic annotation (unreviewed entries).

Sub-pathway: menaquinol from 1,4-dihydroxy-2-naphthoate
Step 2 of 2: demethylmenaquinone methyltransferase (EC 2.1.1.163). Genes: ubiE_2 (Pan189_29120, A0A517R3P8)
  a 2-demethylmenaquinol + S-adenosyl-L-methionine = a menaquinol + S-adenosyl-L-homocysteine + H(+) [RHEA:42640]

Not placed at a step:
Member: aminodeoxyfutalosine synthase (EC 2.5.1.120). Genes: mqnE_2 (Pan189_40360, A0A517R6V2)
  3-[(1-carboxyvinyl)-oxy]benzoate + S-adenosyl-L-methionine + H2O = 6-amino-6-deoxyfutalosine + hydrogencarbonate + L-methionine + H(+) [RHEA:33075]
Member: cyclic dehypoxanthinyl futalosine synthase (EC 1.21.98.1). Genes: mqnE_1 (Pan189_39620, A0A517R6T4)
  dehypoxanthine futalosine + S-adenosyl-L-methionine = cyclic dehypoxanthinylfutalosinate + 5'-deoxyadenosine + L-methionine + H(+) [RHEA:33083]
Member: 5,8-dihydroxy-2-naphthoate synthase (EC 4.1.99.29). Genes: mqnD (Pan189_10500, A0A517QYL7)
  cyclic dehypoxanthinylfutalosinate = 1,4-dihydroxy-6-naphthoate + dihydroxyacetone [RHEA:33087]
